Galactose metabolism in Candidatus Bacteroides intestinigallinarum
Subsystem of 2838470.7 (emmamglass/ProbioticsAndWomensHealth), a genome-scale metabolic model of Candidatus Bacteroides intestinigallinarum. It holds 21 reactions and 77 genes.
The model file names no subsystems; reactions are grouped by the subsystem or pathway that their identifiers have in BiGG, VMH, KEGG or MetaCyc, so a group may be only a fragment of its pathway.
The model names genes by KEGG entries, such as lyj:FKV23_15025. These are probably homologs, not this organism's own genes.

1. Lactose galactohydrolase, EC 3.2.1.108
   beta-Lactose + H2O <-> beta D-Galactose + ALPHA-D-GLUCOSE  (cytosol)
   Genes: lyj:FKV23_15025 or ttj:TTHB032 or ttf:THTE_2820 or boa:Bovatus_03800 or bcel:BcellWH2_02971 or dys:G7050_00520 or boa:Bovatus_00864 or boa:Bovatus_01699 or boa:Bovatus_00033 or boa:Bovatus_00659 or pbt:ING2E5B_2293 or pmw:B2K_29645 or dys:G7050_11075 or lrs:PX52LOC_03356 or marf:CJ739_943 or sbh:SBI_02640 or fgg:FSB75_17425 or boa:Bovatus_04513 or grc:GI584_21610 or bxy:BXY_04110 or alus:STSP2_02529 or bun:Bun01g_08480 or paeh:H70357_13430 or bxy:BXY_37750 or bxy:BXY_10630 or coc:Coch_1011 or pbk:Back11_57910 or bxy:BXY_48310 or vbh:CMV30_06060 or vbh:CMV30_05015 or mbas:ALGA_0699 or boa:Bovatus_03459 or psn:Pedsa_3402 or boa:Bovatus_03065 or tsc:TSC_c19250

2. Sucrose Alpha-Glucohydrolase, EC 3.2.1.10, 3.2.1.20, 3.2.1.26
   H2O + Sucrose <-> D-Fructose + ALPHA-D-GLUCOSE  (cytosol)
   Genes: kpj:N559_3834 or gsr:GS3922_12440 or pbj:VN24_13745 or bcae:A4V03_14780 or boa:Bovatus_02431 or boa:Bovatus_00009 or ppm:PPSC2_12425 or ada:A5CPEGH6_07190 or hor:Hore_19090 or acm:AciX9_0202 or mas:Mahau_2677 or hyj:FHG12_11455 or gwc:GWCH70_0704 or parc:CI960_12325 or ada:A5CPEGH6_07210 or mbas:ALGA_4111 or ruf:TH63_00410 or boa:Bovatus_00960 or boa:Bovatus_04111 or boa:Bovatus_03177

3. Stachyose Fructohydrolase, EC 3.2.1.26
   Stachyose + H2O <-> Manninotriose + D-Fructose  (cytosol)
   Genes: kpj:N559_3834 or ppm:PPSC2_12425

4. Raffinose Fructohydrolase, EC 3.2.1.26
   Melitose + H2O <-> Melibiose + D-Fructose  (cytosol)
   Genes: kpj:N559_3834 or ppm:PPSC2_12425

5. Melibiose Galactohydrolase, EC 3.2.1.22
   H2O + Melibiose <-> alpha-D-Galactose + ALPHA-D-GLUCOSE  (cytosol)
   Genes: bdh:GV66_03505 or pob:LPB03_10260 or bxy:BXY_20040 or bcae:A4V03_14955 or boa:Bovatus_03546 or bcac:CGC64_03505 or bcel:BcellWH2_00425 or bxy:BXY_26070 or orh:Ornrh_1411 or bxy:BXY_26080 or bvs:BARVI_10620

6. R06070, EC 3.2.1.-, 3.2.1.22
   H2O + Melitose <-> Sucrose + alpha-D-Galactose  (cytosol)
   Genes: bdh:GV66_03505 or pob:LPB03_10260 or bxy:BXY_20040 or bcae:A4V03_14955 or boa:Bovatus_03546 or bcac:CGC64_03505 or bcel:BcellWH2_00425 or bxy:BXY_26070 or orh:Ornrh_1411 or bxy:BXY_26080 or bvs:BARVI_10620

7. R03634, EC 3.2.1.22
   H2O + Stachyose <-> Melitose + alpha-D-Galactose  (cytosol)
   Genes: bdh:GV66_03505 or pob:LPB03_10260 or bxy:BXY_20040 or bcae:A4V03_14955 or boa:Bovatus_03546 or bcac:CGC64_03505 or bcel:BcellWH2_00425 or bxy:BXY_26070 or orh:Ornrh_1411 or bxy:BXY_26080 or bvs:BARVI_10620

8. Manninotriose Galactohydrolase, EC 3.2.1.22
   H2O + Manninotriose <-> Galactose + Melibiose  (cytosol)
   Genes: bdh:GV66_03505 or pob:LPB03_10260 or bxy:BXY_20040 or bcae:A4V03_14955 or boa:Bovatus_03546 or bcac:CGC64_03505 or bcel:BcellWH2_00425 or bxy:BXY_26070 or orh:Ornrh_1411 or bxy:BXY_26080 or bvs:BARVI_10620

9. Galactosylglycerol Galactohydrolase, EC 3.2.1.22
   Galactosylglycerol + H2O <-> Glycerol + Galactose  (cytosol)
   Genes: bdh:GV66_03505 or pob:LPB03_10260 or bxy:BXY_20040 or bcae:A4V03_14955 or boa:Bovatus_03546 or bcac:CGC64_03505 or bcel:BcellWH2_00425 or bxy:BXY_26070 or orh:Ornrh_1411 or bxy:BXY_26080 or bvs:BARVI_10620

10. Melibiitol Galactohydrolase, EC 3.2.1.22
   Melibiitol + H2O <-> Galactose + Sorbitol  (cytosol)
   Genes: bdh:GV66_03505 or pob:LPB03_10260 or bxy:BXY_20040 or bcae:A4V03_14955 or boa:Bovatus_03546 or bcac:CGC64_03505 or bcel:BcellWH2_00425 or bxy:BXY_26070 or orh:Ornrh_1411 or bxy:BXY_26080 or bvs:BARVI_10620

11. Epimelibiose Galactohydrolase, EC 3.2.1.22
   Epimelibiose + H2O <-> D-Mannose + Galactose  (cytosol)
   Genes: bdh:GV66_03505 or pob:LPB03_10260 or bxy:BXY_20040 or bcae:A4V03_14955 or boa:Bovatus_03546 or bcac:CGC64_03505 or bcel:BcellWH2_00425 or bxy:BXY_26070 or orh:Ornrh_1411 or bxy:BXY_26080 or bvs:BARVI_10620

12. 3-O-Alpha-D-Galactosyl-1D-Myo-Inositol Galactohydrolase, EC 3.2.1.22
   Galactinol + H2O <-> Galactose + L-Inositol  (cytosol)
   Genes: bdh:GV66_03505 or pob:LPB03_10260 or bxy:BXY_20040 or bcae:A4V03_14955 or boa:Bovatus_03546 or bcac:CGC64_03505 or bcel:BcellWH2_00425 or bxy:BXY_26070 or orh:Ornrh_1411 or bxy:BXY_26080 or bvs:BARVI_10620

13. ATP:D-galactose 1-phosphotransferase, EC 2.7.1.6
   ATP + Galactose <-> ADP + H+ + D-Galactose 1-phosphate  (cytosol)
   Genes: bxy:BXY_15730

14. UDPglucose:alpha-D-galactose-1-phosphate uridylyltransferase, EC 2.7.7.12
   D-Galactose 1-phosphate + UDP-glucose <-> UDP-galactose + Glucose-1-phosphate  (cytosol)
   Genes: flm:MY04_1466

15. 4-epimerase, EC 5.1.3.2
   UDP-glucose <-> UDP-galactose  (cytosol)
   Genes: bmx:BMS_1207 or bvs:BARVI_07710 or boa:Bovatus_01090 or caby:Cabys_1533 or nfl:COO91_07566

16. UDP-D-galactopyranose furanomutase, EC 5.4.99.9
   UDP-galactose <-> UDP-D-galacto-1,4-furanose  (cytosol)
   Genes: sus:Acid_0349

17. ATP:D-tagatose-6-phosphate 1-phosphotransferase, EC 2.7.1.11, 2.7.1.144, 2.7.1.56
   D-Tagatose 6-phosphate + ATP <-> D-Tagatose 1,6-biphosphate + ADP + H+  (cytosol)
   Genes: boa:Bovatus_03488 or bxy:BXY_12410

18. CTP:D-Tagatose 6-phosphate 1-phosphotransferase, EC 2.7.1.11
   CTP + D-Tagatose 6-phosphate <-> H+ + CDP + D-Tagatose 1,6-biphosphate  (cytosol)
   Genes: bxy:BXY_12410

19. ITP:D-Tagatose 6-phosphate 1-phosphotransferase, EC 2.7.1.11
   ITP + D-Tagatose 6-phosphate <-> H+ + IDP + D-Tagatose 1,6-biphosphate  (cytosol)
   Genes: bxy:BXY_12410

20. UTP:D-Tagatose 6-phosphate 1-phosphotransferase, EC 2.7.1.11
   UTP + D-Tagatose 6-phosphate <-> UDP + H+ + D-Tagatose 1,6-biphosphate  (cytosol)
   Genes: bxy:BXY_12410

21. Protein-N(pai)-phosphohistidine:sugar N(pai)-phosphotransferase, EC 2.7.1.69
   Dulcose + Protein N-pros-phosphohistidine <-> Galactitol 1-phosphate + Protein histidine  (cytosol)
   Genes: bth:BT_4107

Genes: lyj:FKV23_15025, ttj:TTHB032, ttf:THTE_2820, boa:Bovatus_03800, bcel:BcellWH2_02971, dys:G7050_00520, boa:Bovatus_00864, boa:Bovatus_01699, boa:Bovatus_00033, boa:Bovatus_00659, pbt:ING2E5B_2293, pmw:B2K_29645, dys:G7050_11075, lrs:PX52LOC_03356, marf:CJ739_943, sbh:SBI_02640, fgg:FSB75_17425, boa:Bovatus_04513, grc:GI584_21610, bxy:BXY_04110, alus:STSP2_02529, bun:Bun01g_08480, paeh:H70357_13430, bxy:BXY_37750, bxy:BXY_10630, coc:Coch_1011, pbk:Back11_57910, bxy:BXY_48310, vbh:CMV30_06060, vbh:CMV30_05015, mbas:ALGA_0699, boa:Bovatus_03459, psn:Pedsa_3402, boa:Bovatus_03065, tsc:TSC_c19250, bmx:BMS_1207, bvs:BARVI_07710, boa:Bovatus_01090, caby:Cabys_1533, nfl:COO91_07566, kpj:N559_3834, ppm:PPSC2_12425, gsr:GS3922_12440, pbj:VN24_13745, bcae:A4V03_14780, boa:Bovatus_02431, boa:Bovatus_00009, ada:A5CPEGH6_07190, hor:Hore_19090, acm:AciX9_0202, mas:Mahau_2677, hyj:FHG12_11455, gwc:GWCH70_0704, parc:CI960_12325, ada:A5CPEGH6_07210, mbas:ALGA_4111, ruf:TH63_00410, boa:Bovatus_00960, boa:Bovatus_04111, boa:Bovatus_03177, flm:MY04_1466, boa:Bovatus_03488, bxy:BXY_12410, bdh:GV66_03505, pob:LPB03_10260, bxy:BXY_20040, bcae:A4V03_14955, boa:Bovatus_03546, bcac:CGC64_03505, bcel:BcellWH2_00425, bxy:BXY_26070, orh:Ornrh_1411, bxy:BXY_26080, bvs:BARVI_10620, sus:Acid_0349, bxy:BXY_15730, bth:BT_4107